N(7)-methylguanine-tRNA biosynthesis in Flavobacterium nitrogenifigens

Class: tRNA modification. Proteins placed by automatic annotation (unreviewed entries).

Member: tRNA (guanine(46)-N(7))-methyltransferase (EC 2.1.1.33). Genes: trmB (SAMN06265220_102342, A0A521CGN0), trmB (HNP37_000571, A0A7W7IUT7)
  guanosine(46) in tRNA + S-adenosyl-L-methionine = N(7)-methylguanosine(46) in tRNA + S-adenosyl-L-homocysteine [RHEA:42708]
